GDP-alpha-D-mannose biosynthesis in Cyphellophora europaea CBS 101466

Class: Nucleotide-sugar biosynthesis. Proteins placed by automatic annotation (unreviewed entries).

Sub-pathway: alpha-D-mannose 1-phosphate from D-fructose 6-phosphate
Step 1 of 2: mannose-6-phosphate isomerase (EC 5.3.1.8). Genes: HMPREF1541_11108 (W2S773), HMPREF1541_09647 (W2SD16)
  D-mannose 6-phosphate = D-fructose 6-phosphate [RHEA:12356]
Step 2 of 2: phosphomannomutase (EC 5.4.2.8). Genes: HMPREF1541_06717 (W2RQS9)
  alpha-D-mannose 1-phosphate = D-mannose 6-phosphate [RHEA:11140]

Sub-pathway: GDP-alpha-D-mannose from alpha-D-mannose 1-phosphate (GTP route)
Step 1 of 1: mannose-1-phosphate guanylyltransferase (EC 2.7.7.13). Genes: HMPREF1541_02449 (W2S3V4)
  alpha-D-mannose 1-phosphate + GTP + H(+) = GDP-alpha-D-mannose + diphosphate [RHEA:15229]
